# Multi-process regulation > pyrophosphate homeostasis > proton-translocating pyrophosphatase (VHP1)

Organism: Cucumis sativus L.
Source: MapMan bin assignment (PLAZA 5.0)

Genes assigned to this bin (2):
- CsaV3_2G007000
- CsaV3_1G028050

Identifier: 27.6.3
Parent bin: Multi-process regulation > pyrophosphate homeostasis
